A KEGG organism pathway
Organism: Micromonospora ureilytica DB10_83 (Prokaryotes > Bacteria > Actinomycetota > Micromonosporales)
Derived from the reference map by orthology, which does not show that the pathway is active here.
Only part of this genome's gene assignments is listed here.

[Reactions]
* D-Glyceraldehyde 3-phosphate <=> Glycerone phosphate (R01015, EC 5.3.1.1). Catalysed by triosephosphate isomerase (TIM): tpiA (ACSTAZ_25005).

The pathway described above: Fructose and mannose metabolism - Micromonospora ureilytica DB10_83
KEGG pathway mue00051
Class: Metabolism > Carbohydrate metabolism
